Pathway: Butanoate metabolism - Sporosarcina trichiuri
KEGG pathway strb00650
Organism: Sporosarcina trichiuri (Prokaryotes > Bacteria > Bacilli > Sporosarcina)
Projected from a reference pathway through KEGG orthologs, so not all of it need apply to this organism.
Only part of this genome's gene assignments is listed here.
Class: Metabolism > Carbohydrate metabolism

Reactions:
(S)-3-Hydroxy-3-methylglutaryl-CoA => Acetoacetate + Acetyl-CoA. (S)-3-Hydroxy-3-methylglutaryl-CoA <=> Acetyl-CoA + Acetoacetate (R01360, EC 4.1.3.4). Catalysed by hydroxymethylglutaryl-CoA lyase: QWT68_06615.
Succinate <=> Fumarate. Quinone + Succinate <=> Hydroquinone + Fumarate (R02164, EC 1.3.5.1). Catalysed by succinate dehydrogenase flavoprotein subunit: sdhA (QWT68_03390); succinate dehydrogenase iron-sulfur subunit: sdhB (QWT68_03395).
Pyruvate => (S)-2-Acetolactate. (S)-2-Acetolactate + CO2 <=> 2 Pyruvate (R00226, EC 2.2.1.6). Catalysed by acetolactate synthase I/III small subunit: ilvN (QWT68_08785).
Butanoyl-CoA => Crotonoyl-CoA. Butanoyl-CoA + FAD <=> FADH2 + Crotonoyl-CoA (R01175, EC 1.3.8.1). Catalysed by butyryl-CoA dehydrogenase: QWT68_10630.
Butanoic acid <=> Butanoylphosphate. ATP + Butanoic acid <=> ADP + Butanoylphosphate (R01688, EC 2.7.2.7). Catalysed by butyrate kinase: buk (QWT68_05395).
